Organism: Candidatus Pseudothioglobus singularis PS1. Proteins placed by automatic annotation (unreviewed entries).

Sub-pathway: thiamine phosphate from 4-amino-2-methyl-5-diphosphomethylpyrimidine and 4-methyl-5-(2-phosphoethyl)-thiazole
Step 1 of 1: thiamine phosphate synthase (EC 2.5.1.3). Genes: thiE (W908_00650, A0A0M4L4A0)
  4-methyl-5-(2-phosphooxyethyl)-thiazole + 4-amino-2-methyl-5-(diphosphooxymethyl)pyrimidine + H(+) = thiamine phosphate + diphosphate [RHEA:22328]
  2-[(2R,5Z)-2-carboxy-4-methylthiazol-5(2H)-ylidene]ethyl phosphate + 4-amino-2-methyl-5-(diphosphooxymethyl)pyrimidine + 2 H(+) = thiamine phosphate + CO2 + diphosphate [RHEA:47844]
  2-(2-carboxy-4-methylthiazol-5-yl)ethyl phosphate + 4-amino-2-methyl-5-(diphosphooxymethyl)pyrimidine + 2 H(+) = thiamine phosphate + CO2 + diphosphate [RHEA:47848]

Sub-pathway: thiamine diphosphate from thiamine phosphate
Step 1 of 1: thiamine-phosphate kinase (EC 2.7.4.16). Genes: thiL (W908_03080, A0A0M3T1V5)
  thiamine phosphate + ATP = thiamine diphosphate + ADP [RHEA:15913]

Not placed at a step:
Member: phosphomethylpyrimidine synthase (EC 4.1.99.17). Genes: thiC (W908_03035, A0A0M4LF20)
  5-amino-1-(5-phospho-beta-D-ribosyl)imidazole + S-adenosyl-L-methionine = 4-amino-2-methyl-5-(phosphooxymethyl)pyrimidine + CO + 5'-deoxyadenosine + formate + L-methionine + 3 H(+) [RHEA:24840]
Member: thiazole synthase (EC 2.8.1.10). Genes: thiG (W908_06695, A0A0M4LQE0)
  [ThiS sulfur-carrier protein]-C-terminal-Gly-aminoethanethioate + 2-iminoacetate + 1-deoxy-D-xylulose 5-phosphate = [ThiS sulfur-carrier protein]-C-terminal Gly-Gly + 2-[(2R,5Z)-2-carboxy-4-methylthiazol-5(2H)-ylidene]ethyl phosphate + 2 H2O + H(+) [RHEA:26297]
Other members. Genes: W908_07445 (A0A0M4LGA4)

Pathway: thiamine diphosphate biosynthesis (cofactor biosynthesis) in Candidatus Pseudothioglobus singularis PS1.
